Lipid metabolism > glycerolipid metabolism > glycerolipid degradation > glycerol metabolism > glycerol-3-phosphatase
Physcomitrium patens, MapMan bin assignment (MapMan store resource 542)

Identifier: 5.2.10.3.1
Parent bin: Lipid metabolism > glycerolipid metabolism > glycerolipid degradation > glycerol metabolism

Genes assigned to this bin (1):
- pp3c21_16490v3.1
